Lysine degradation - Torulaspora delbrueckii
KEGG pathway tdl00310
Organism: Torulaspora delbrueckii (Eukaryotes > Fungi > Ascomycetes > Saccharomycetes)
The steps and any description are KEGG's general ones. This genome's genes are matched to them by orthology.
Class: Metabolism > Amino acid metabolism

## Reactions
- 5-Oxopentanoate <=> Glutarate. 5-Oxopentanoate + NAD+ + H2O <=> Glutarate + NADH + H+ (R02401, EC 1.2.1.20). Catalysed by succinate-semialdehyde dehydrogenase / glutarate-semialdehyde dehydrogenase: TDEL0B04420 (TDEL_0B04420), TDEL0D04230 (TDEL_0D04230).
- Acetoacetyl-CoA => Acetyl-CoA. 2 Acetyl-CoA <=> CoA + Acetoacetyl-CoA (R00238, EC 2.3.1.9). Catalysed by acetyl-CoA C-acetyltransferase: TDEL0B01570 (TDEL_0B01570).
- [Dihydrolipoyllysine-residue succinyltransferase] S-glutaryldihydrolipoyllysine => Glutaryl-CoA. Glutaryl-CoA + Enzyme N6-(dihydrolipoyl)lysine <=> CoA + [Dihydrolipoyllysine-residue succinyltransferase] S-glutaryldihydrolipoyllysine (R02571, EC 2.3.1.61). Catalysed by 2-oxoglutarate dehydrogenase E2 component (dihydrolipoamide succinyltransferase): TDEL0F04540 (TDEL_0F04540).
- Enzyme N6-(dihydrolipoyl)lysine => Enzyme N6-(lipoyl)lysine. Enzyme N6-(dihydrolipoyl)lysine + NAD+ <=> Enzyme N6-(lipoyl)lysine + NADH + H+ (R07618, EC 1.8.1.4). Catalysed by dihydrolipoyl dehydrogenase: TDEL0C00820 (TDEL_0C00820).
- L-Lysine => N6-(L-1,3-Dicarboxypropyl)-L-lysine. N6-(L-1,3-Dicarboxypropyl)-L-lysine + NAD+ + H2O <=> L-Lysine + 2-Oxoglutarate + NADH + H+ (R00715, EC 1.5.1.7). Catalysed by saccharopine dehydrogenase (NAD+, L-lysine forming): TDEL0B07590 (TDEL_0B07590).
- N6-(L-1,3-Dicarboxypropyl)-L-lysine <=> L-2-Aminoadipate 6-semialdehyde. N6-(L-1,3-Dicarboxypropyl)-L-lysine + NADP+ + H2O <=> L-Glutamate + L-2-Aminoadipate 6-semialdehyde + NADPH + H+ (R02315, EC 1.5.1.10). Catalysed by saccharopine dehydrogenase (NADP+, L-glutamate forming): TDEL0A07910 (TDEL_0A07910).
- Protein lysine => Protein N6-methyl-L-lysine. Protein lysine + S-Adenosyl-L-methionine <=> Protein N6-methyl-L-lysine + S-Adenosyl-L-homocysteine (R03875, EC 2.1.1.354, 2.1.1.359, 2.1.1.360, 2.1.1.59). Catalysed by [histone H3]-lysine4 N-trimethyltransferase SETD1: TDEL0B05100 (TDEL_0B05100); [histone H3]-lysine79 N-trimethyltransferase: TDEL0A04190 (TDEL_0A04190); [cytochrome c]-lysine N-methyltransferase: TDEL0E02050 (TDEL_0E02050); [histone H3]-lysine36 N-trimethyltransferase: TDEL0G02090 (TDEL_0G02090).
- Protein N6-methyl-L-lysine => Protein N6,N6-dimethyl-L-lysine. S-Adenosyl-L-methionine + Protein N6-methyl-L-lysine <=> S-Adenosyl-L-homocysteine + Protein N6,N6-dimethyl-L-lysine (R04866, EC 2.1.1.354, 2.1.1.359, 2.1.1.360, 2.1.1.59). Catalysed by [histone H3]-lysine4 N-trimethyltransferase SETD1: TDEL0B05100; [histone H3]-lysine79 N-trimethyltransferase: TDEL0A04190; [cytochrome c]-lysine N-methyltransferase: TDEL0E02050; [histone H3]-lysine36 N-trimethyltransferase: TDEL0G02090.
- Protein N6,N6-dimethyl-L-lysine => Protein N6,N6,N6-trimethyl-L-lysine. S-Adenosyl-L-methionine + Protein N6,N6-dimethyl-L-lysine <=> S-Adenosyl-L-homocysteine + Protein N6,N6,N6-trimethyl-L-lysine (R04867, EC 2.1.1.354, 2.1.1.359, 2.1.1.360, 2.1.1.59). Catalysed by [histone H3]-lysine4 N-trimethyltransferase SETD1: TDEL0B05100; [histone H3]-lysine79 N-trimethyltransferase: TDEL0A04190; [cytochrome c]-lysine N-methyltransferase: TDEL0E02050; [histone H3]-lysine36 N-trimethyltransferase: TDEL0G02090.
- 4-Trimethylammoniobutanal => 4-Trimethylammoniobutanoate. 4-Trimethylammoniobutanal + NAD+ + H2O <=> 4-Trimethylammoniobutanoate + NADH + H+ (R03283, EC 1.2.1.3). Catalysed by aldehyde dehydrogenase (NAD+): TDEL0B03240 (TDEL_0B03240), TDEL0H04450 (TDEL_0H04450), TDEL0H01830 (TDEL_0H01830), TDEL0A02140 (TDEL_0A02140), TDEL0G02690 (TDEL_0G02690).
